Pathway: Methane metabolism - Mycolicibacterium mucogenicum
KEGG pathway mmuc00680
Organism: Mycolicibacterium mucogenicum (Prokaryotes > Bacteria > Actinomycetota > Mycolicibacterium)
Genes are placed on KEGG's reference pathway by orthology. The organism may not use every step.
Only part of this genome's gene assignments is listed here.
Class: Metabolism > Energy metabolism

Methane is metabolized principally by methanotrophs and methanogens in the global carbon cycle. Methanotrophs consume methane as the only source of carbon, while methanogens produce methane as a metabolic byproduct. Methylotrophs, which are microorganisms that can obtain energy for growth by oxidizing one-carbon compounds, such as methanol and methane, are situated between methanotrophs and methanogens. Methanogens can obtain energy for growth by converting a limited number of substrates to methane under anaerobic conditions. Three types of methanogenic pathways are known: CO2 to methane, methanol to methane, and acetate to methane. Methanogens use 2-mercaptoethanesulfonate (CoM; coenzyme M) as the terminal methyl carrier in methanogenesis and have four enzymes for CoM biosynthesis. Coenzyme B-Coenzyme M heterodisulfide reductase (Hdr), requiring for the final reaction steps of methanogenic pathway, is divided into two types: cytoplasmic HdrABC in most methanogens and membrane-bound HdrED in Methanosarcina species. In methanotrophs and methyltrophs methane is oxidized to form formaldehyde, which is at the diverging point for further oxidation to CO2 for energy source and assimilation for biosynthesis. There are three pathways that convert formaldehyde to C2 or C3 compounds: serine pathway, ribulose monophosphate pathway, and xylulose monophosphate pathway. The first two pathways are found in prokaryotes and the third is found in yeast. As a special case of methylotrophs, various amines can be used as carbon sources in trimethylamine metabolism.

Serine biosynthesis, glycerate-3P => serine (module M00020, partly present):
1) 3-Phospho-D-glycerate => 3-Phosphonooxypyruvate. Reaction R01513.
2) 3-Phosphonooxypyruvate => O-Phospho-L-serine. O-Phospho-L-serine + 2-Oxoglutarate <=> 3-Phosphonooxypyruvate + L-Glutamate (R04173, EC 2.6.1.52). Catalysed by phosphoserine aminotransferase: C1S78_003545.
3) O-Phospho-L-serine => L-Serine. O-Phospho-L-serine + H2O <=> L-Serine + Orthophosphate (R00582, EC 3.1.3.3). Catalysed by phosphoserine phosphatase: serB (C1S78_017610).

Formaldehyde assimilation, ribulose monophosphate pathway (module M00345, partly present):
1) D-Ribulose 5-phosphate + Formaldehyde => D-arabino-Hex-3-ulose 6-phosphate. Reaction R05338.
2) D-arabino-Hex-3-ulose 6-phosphate => D-Fructose 6-phosphate. Reaction R05339.
3) D-Fructose 6-phosphate => D-Fructose 1,6-bisphosphate. ATP + D-Fructose 6-phosphate <=> ADP + D-Fructose 1,6-bisphosphate (R00756, EC 2.7.1.11). Catalysed by ATP-dependent phosphofructokinase / diphosphate-dependent phosphofructokinase: C1S78_010545.
4) D-Fructose 1,6-bisphosphate <=> D-Glyceraldehyde 3-phosphate. D-Fructose 1,6-bisphosphate <=> Glycerone phosphate + D-Glyceraldehyde 3-phosphate (R01068, EC 4.1.2.13). Catalysed by fructose-bisphosphate aldolase, class II: fbaA (C1S78_024960).

Further reactions:
Glycine => L-Serine. 5,10-Methylenetetrahydrofolate + Glycine + H2O <=> Tetrahydrofolate + L-Serine (R00945, EC 2.1.2.1). Catalysed by glycine hydroxymethyltransferase: C1S78_005290, C1S78_014115, C1S78_022375.
2-Phospho-D-glycerate <=> Phosphoenolpyruvate. 2-Phospho-D-glycerate <=> Phosphoenolpyruvate + H2O (R00658, EC 4.2.1.11). Catalysed by enolase 1/2/3: eno (C1S78_004785).
Phosphoenolpyruvate => Oxaloacetate. Orthophosphate + Oxaloacetate <=> H2O + Phosphoenolpyruvate + CO2 (R00345, EC 4.1.1.31). Catalysed by phosphoenolpyruvate carboxylase: ppc (C1S78_013405).
5,10-Methylenetetrahydromethanopterin => 5-Methyl-5,6,7,8-tetrahydromethanopterin. 5,10-Methylenetetrahydromethanopterin + Reduced coenzyme F420 <=> 5-Methyl-5,6,7,8-tetrahydromethanopterin + Coenzyme F420 (R04464, EC 1.5.98.2). Catalysed by 5,10-methylenetetrahydromethanopterin reductase: C1S78_018685.
Acetate <=> Acetyl phosphate. ATP + Acetate <=> ADP + Acetyl phosphate (R00315, EC 2.7.2.1). Catalysed by acetate kinase: C1S78_024765.
Acetyl phosphate <=> Acetyl-CoA. Acetyl-CoA + Orthophosphate <=> CoA + Acetyl phosphate (R00230, EC 2.3.1.8). Catalysed by phosphate acetyltransferase: pta (C1S78_024770).
Acetate <=> Acetyl-CoA. ATP + Acetate + CoA <=> AMP + Diphosphate + Acetyl-CoA (R00235, EC 6.2.1.1). Catalysed by acetyl-CoA synthetase: C1S78_003650, acs (C1S78_026615).
(2S)-2-Phospholactate => (2S)-Lactyl-2-diphospho-5'-guanosine. (2S)-2-Phospholactate + GTP <=> (2S)-Lactyl-2-diphospho-5'-guanosine + Diphosphate (R09397, EC 2.7.7.68). Catalysed by 2-phospho-L-lactate/phosphoenolpyruvate guanylyltransferase: cofC (C1S78_010750).
(2S)-Lactyl-2-diphospho-5'-guanosine + 7,8-Didemethyl-8-hydroxy-5-deazariboflavin => Coenzyme F420-0. 7,8-Didemethyl-8-hydroxy-5-deazariboflavin + (2S)-Lactyl-2-diphospho-5'-guanosine <=> Coenzyme F420-0 + GMP (R09398, EC 2.7.8.28). Catalysed by LPPG:FO 2-phospho-L-lactate transferase: C1S78_020460.
D-Fructose 1,6-bisphosphate => D-Fructose 6-phosphate. D-Fructose 1,6-bisphosphate + H2O <=> D-Fructose 6-phosphate + Orthophosphate (R00762, EC 3.1.3.11). Catalysed by fructose-1,6-bisphosphatase II: glpX (C1S78_005330).
L-Serine => 5,10-Methylenetetrahydromethanopterin. L-Serine + 5,6,7,8-Tetrahydromethanopterin <=> 5,10-Methylenetetrahydromethanopterin + Glycine + H2O (R09099, EC 2.1.2.1). Catalysed by glycine hydroxymethyltransferase: C1S78_005290, C1S78_014115, C1S78_022375.
Phosphoenolpyruvate => Enolpyruvoyl-2-diphospho-5'-guanosine. Phosphoenolpyruvate + GTP <=> Enolpyruvoyl-2-diphospho-5'-guanosine + Diphosphate (R12646, EC 2.7.7.105). Catalysed by 2-phospho-L-lactate/phosphoenolpyruvate guanylyltransferase: cofC.
Enolpyruvoyl-2-diphospho-5'-guanosine + 7,8-Didemethyl-8-hydroxy-5-deazariboflavin => Dehydro coenzyme F420-0. Enolpyruvoyl-2-diphospho-5'-guanosine + 7,8-Didemethyl-8-hydroxy-5-deazariboflavin <=> GMP + Dehydro coenzyme F420-0 (R12648, EC 2.7.8.28). Catalysed by LPPG:FO 2-phospho-L-lactate transferase: C1S78_020460.
S-(Hydroxymethyl)glutathione => S-Formylglutathione. S-(Hydroxymethyl)glutathione + NAD+ <=> S-Formylglutathione + NADH + H+ (R06983, EC 1.1.1.284). Catalysed by S-(hydroxymethyl)glutathione dehydrogenase / alcohol dehydrogenase: C1S78_000720, C1S78_002290.
Methylamine => N-Methyl-L-glutamate. Methylamine + L-Glutamate <=> Ammonia + N-Methyl-L-glutamate (R01586, EC 2.1.1.21). Catalysed by methylamine---glutamate N-methyltransferase subunit A: C1S78_021875.
